# Polyketide sugar unit biosynthesis - Actinomarinicola tropica
KEGG pathway atq00523
Organism: Actinomarinicola tropica (Prokaryotes > Bacteria > Actinomycetota > Actinomarinicola)
Projected from a reference pathway through KEGG orthologs, so not all of it need apply to this organism.
Class: Metabolism > Metabolism of terpenoids and polyketides

dTDP-L-Rha biosynthesis, Glc-1P => dTDP-L-Rha (module M00793, complete in this genome):
1. D-Glucose 1-phosphate => dTDP-glucose. dTTP + D-Glucose 1-phosphate <=> Diphosphate + dTDP-glucose (R02328, EC 2.7.7.24). Catalysed by glucose-1-phosphate thymidylyltransferase: GH723_12550.
2. dTDP-glucose => dTDP-4-oxo-6-deoxy-D-glucose. dTDP-glucose <=> dTDP-4-oxo-6-deoxy-D-glucose + H2O (R06513, EC 4.2.1.46). Catalysed by dTDP-glucose 4,6-dehydratase: GH723_12360, rfbB (GH723_12545).
3. dTDP-4-oxo-6-deoxy-D-glucose <=> dTDP-4-dehydro-beta-L-rhamnose (R06514, EC 5.1.3.13). Catalysed by dTDP-4-dehydrorhamnose 3,5-epimerase: GH723_11320.
4. dTDP-4-dehydro-beta-L-rhamnose => dTDP-L-rhamnose. dTDP-L-rhamnose + NADP+ <=> dTDP-4-dehydro-beta-L-rhamnose + NADPH + H+ (R02777, EC 1.1.1.133). Catalysed by dTDP-4-dehydrorhamnose reductase: rfbD (GH723_12540), GH723_15155.

Modules complete in this genome:
- dTDP-L-Rha biosynthesis, Glc-1P => dTDP-L-Rha (M00793)
